Organism: Paenibacillus yonginensis. Proteins placed by automatic annotation (unreviewed entries).

Sub-pathway: D-ribose 5-phosphate from D-ribulose 5-phosphate (non-oxidative stage)
Step 1 of 1: ribose-5-phosphate isomerase (EC 5.3.1.6). Genes: rpiA (AWM70_04600, A0A1B1MXP0)
  aldehydo-D-ribose 5-phosphate = D-ribulose 5-phosphate [RHEA:14657]

Sub-pathway: D-glyceraldehyde 3-phosphate and beta-D-fructose 6-phosphate from D-ribose 5-phosphate and D-xylulose 5-phosphate (non-oxidative stage)
Step 2 of 3: transaldolase (EC 2.2.1.2). Genes: tal (AWM70_06930, A0A1B1MYU0)
  D-sedoheptulose 7-phosphate + D-glyceraldehyde 3-phosphate = D-erythrose 4-phosphate + beta-D-fructose 6-phosphate [RHEA:17053]

Sub-pathway: D-ribulose 5-phosphate from D-glucose 6-phosphate (oxidative stage)
Step 1 of 3: glucose-6-phosphate dehydrogenase (NADP(+)) (EC 1.1.1.49); glucose-6-phosphate dehydrogenase [NAD(P)(+)] (EC 1.1.1.363). Genes: zwf (AWM70_04265, A0A1B1MXG8), zwf (AWM70_05970, A0A1B1MYC3), zwf (AWM70_14890, A0A1B1N2U2)
  D-glucose 6-phosphate + NADP(+) = 6-phospho-D-glucono-1,5-lactone + NADPH + H(+) [RHEA:15841]
Step 3 of 3: phosphogluconate dehydrogenase (NADP(+)-dependent, decarboxylating) (EC 1.1.1.44). Genes: AWM70_04270 (A0A1B1MXG9), AWM70_10820 (A0A1B1N0U0)
  6-phospho-D-gluconate + NADP(+) = D-ribulose 5-phosphate + CO2 + NADPH [RHEA:10116]

Pathway: pentose phosphate pathway (carbohydrate degradation) in Paenibacillus yonginensis.
